Organism: Eubacterium hominis NSJ-61, genome GCA_014337235.1 (Erysipelotrichia); 7 of 12 orthologous groups of one pathway present.

- RlmH, 23S rRNA pseudoU1915 N3-methylase RlmH (COG1576; EC 2.1.1.177): H9Q80_01290 (QNM12620.1, 158 aa)
- RlmK, 23S rRNA G2069 N7-methylase RlmK or C1962 C5-methylase RlmI (COG1092; EC 2.1.1.264): H9Q80_08285 (QNM13921.1, 400 aa), H9Q80_12820 (QNM11139.1, 291 aa)
- RlmN, 23S rRNA A2503 and tRNA A37 adenine C2-methylase RlmN (COG0820; EC 2.1.1.192): H9Q80_12125 (QNM11014.1, 350 aa)
- RlhA, 23S rRNA C2501 and tRNA U34 5'-hydroxylation protein RlhA/YrrN/YrrO (COG0826): H9Q80_10990 (QNM10810.1, 757 aa)
- RluA, 23S rRNA- or tRNA-specific pseudouridine synthase RluA (COG0564; EC 5.4.99.28;EC 5.4.99.29): H9Q80_13920 (QNM11346.1, 309 aa), H9Q80_14265 (QNM11406.1, 293 aa), H9Q80_15570 (QNM11649.1, 305 aa)
- MrnC, 23S rRNA maturation mini-RNase III (COG1939; EC 3.1.26.-): H9Q80_19350 (QNM12362.1, 126 aa)
- YhaM, 23S rRNA maturation 3'-5' exoribonuclease YhaM (COG3481): H9Q80_17565 (QNM12028.1, 192 aa)
Not found in this genome: RlmE (COG0293), RlmF (COG3129), RlmJ (COG2961), RlmL (COG0116), RlmM (COG2933)

Pathway or system: 23S rRNA modification.
